Butanoate metabolism in Arthrobacter luteolus NBRC 107841
Subsystem of EMBL GEMs Arthrobacter luteolus NBRC 107841, a genome-scale metabolic model of Arthrobacter luteolus NBRC 107841. It holds 4 reactions and 4 genes.
The model file names no subsystems; reactions are grouped by the subsystem or pathway that their identifiers have in BiGG, VMH, KEGG or MetaCyc, so a group may be only a fragment of its pathway.

1. R R  butanediol dehydrogenase, EC 1.1.1.4
   NAD+ + R R 2 3 Butanediol <-> H+ + NADH + R Acetoin  (cytosol)
   Genes: WP_066299636.1

2. Acetoin dehydrogenase, EC 1.1.1.303
   NAD+ + R Acetoin -> H+ + NADH + Diacetyl  (cytosol)
   Genes: WP_066299588.1

3. Acetoin dehydrogenase
   NADP+ + R Acetoin -> H+ + NADPH + Diacetyl  (cytosol)
   Genes: WP_066299588.1

4. HCO3 equilibration reaction, EC 4.2.1.1
   CO2 + H2O <-> H+ + Bicarbonate  (cytosol)
   Genes: WP_066299422.1 or WP_066302273.1 (can also be spontaneous)

Genes: WP_066299588.1, WP_066299636.1, WP_066299422.1, WP_066302273.1